3-deoxy-D-manno-octulosonate biosynthesis in Vibrio aerogenes CECT 7868

Class: Carbohydrate biosynthesis. Proteins placed by automatic annotation (unreviewed entries).

Sub-pathway: 3-deoxy-D-manno-octulosonate from D-ribulose 5-phosphate
Step 2 of 3: 3-deoxy-8-phosphooctulonate synthase (EC 2.5.1.55). Genes: kdsA (VA7868_00644, A0A1M5W9D5)
  D-arabinose 5-phosphate + phosphoenolpyruvate + H2O = 3-deoxy-alpha-D-manno-2-octulosonate-8-phosphate + phosphate [RHEA:14053]
